Selenocysteinyl-tRNA(Sec) biosynthesis in Marinomonas arctica

Class: Aminoacyl-tRNA biosynthesis. Proteins placed by automatic annotation (unreviewed entries).

Sub-pathway: L-seryl-tRNA(Sec) from L-serine and tRNA(Sec)
Step 1 of 1: serine--tRNA ligase (EC 6.1.1.11). Genes: serS (IBG28_14245, A0A7H1J2Y8)
  tRNA(Sec) + L-serine + ATP = L-seryl-tRNA(Sec) + AMP + diphosphate + H(+) [RHEA:42580]
  tRNA(Ser) + L-serine + ATP = L-seryl-tRNA(Ser) + AMP + diphosphate + H(+) [RHEA:12292]
